Redox homeostasis > ascorbate-based redox regulation
Asparagus officinalis, MapMan bin assignment (PLAZA 5.0)

Identifier: 10.5
Parent bin: Redox homeostasis
Child terms with annotated genes: Redox homeostasis > ascorbate-based redox regulation > ascorbate peroxidase (APX) (8); Redox homeostasis > ascorbate-based redox regulation > monodehydroascorbate reductase (MDAR) (5); Redox homeostasis > ascorbate-based redox regulation > dehydroascorbate reductase (DHAR) (3); Redox homeostasis > ascorbate-based redox regulation > glutathione reductase (GR) (2); Redox homeostasis > ascorbate-based redox regulation > cyt-b561 electron shuttle hemoprotein (CYBASC) (5); Redox homeostasis > ascorbate-based redox regulation > ascorbate metabolism (19)

Redox homeostasis > ascorbate-based redox regulation > ascorbate peroxidase (APX) (8):
- evm.TU.AsparagusV1_02.662.V1.1
- evm.TU.AsparagusV1_06.1040.V1.1
- evm.TU.AsparagusV1_06.1139.V1.1
- evm.TU.AsparagusV1_07.2779.V1.1
- evm.TU.AsparagusV1_07.372.V1.1
- evm.TU.AsparagusV1_08.3439.V1.1
- evm.TU.AsparagusV1_09.1467.V1.1
- evm.TU.AsparagusV1_10.52.V1.1

Redox homeostasis > ascorbate-based redox regulation > monodehydroascorbate reductase (MDAR) (5):
evm.TU.AsparagusV1_08.274.V1.1, evm.TU.AsparagusV1_01.2750.V1.1, evm.TU.AsparagusV1_04.629.V1.1, evm.TU.AsparagusV1_02.849.V1.1, evm.TU.AsparagusV1_06.629.V1.1

Redox homeostasis > ascorbate-based redox regulation > dehydroascorbate reductase (DHAR) (3):
evm.TU.AsparagusV1_02.195.V1.1, evm.TU.AsparagusV1_07.303.V1.1, evm.TU.AsparagusV1_08.2893.V1.1

Redox homeostasis > ascorbate-based redox regulation > glutathione reductase (GR) (2):
- evm.TU.AsparagusV1_07.1972.V1.1
- evm.TU.AsparagusV1_03.2813.V1.1

Redox homeostasis > ascorbate-based redox regulation > cyt-b561 electron shuttle hemoprotein (CYBASC) (5):
evm.TU.AsparagusV1_01.2101.V1.1, evm.TU.AsparagusV1_03.1579.V1.1, evm.TU.AsparagusV1_04.893.V1.1, evm.TU.AsparagusV1_05.1768.V1.1, evm.TU.AsparagusV1_07.3599.V1.1

Redox homeostasis > ascorbate-based redox regulation > ascorbate metabolism (19):
- evm.TU.AsparagusV1_06.1118.V1.1
- evm.TU.AsparagusV1_07.3224.V1.1
- evm.TU.AsparagusV1_08.3645.V1.1
- evm.TU.AsparagusV1_07.2166.V1.1
- evm.TU.AsparagusV1_01.2979.V1.1
- evm.TU.AsparagusV1_03.2364.V1.1
- evm.TU.AsparagusV1_Unassigned.173.V1.1
- evm.TU.AsparagusV1_03.2483.V1.1
- evm.TU.AsparagusV1_03.2598.V1.1
- evm.TU.AsparagusV1_08.1522.V1.1
- evm.TU.AsparagusV1_04.1097.V1.1
- evm.TU.AsparagusV1_05.290.V1.1
- evm.TU.AsparagusV1_03.553.V1.1
- evm.TU.AsparagusV1_01.901.V1.1
- evm.TU.AsparagusV1_06.1678.V1.1
- evm.TU.AsparagusV1_01.460.V1.1
- evm.TU.AsparagusV1_01.1290.V1.1
- evm.TU.AsparagusV1_07.2097.V1.1
- evm.TU.AsparagusV1_02.31.V1.1
